Oxidative Phosphorylation in Streptomyces albus subsp albus NRRL B 1811
Subsystem of EMBL GEMs Streptomyces albus subsp albus NRRL B 1811, a genome-scale metabolic model of Streptomyces albus subsp albus NRRL B 1811. It holds 18 reactions and 31 genes.
The model file names no subsystems; reactions are grouped by the subsystem or pathway that their identifiers have in BiGG, VMH, KEGG or MetaCyc, so a group may be only a fragment of its pathway.

- ATP [cytosol] + H2O [cytosol] + Calcium [extracellular space] → ADP [cytosol] + Calcium [cytosol] + H+ [cytosol] + Phosphate [cytosol]. Calcium transport via ABC system (EC 3.6.3.8), encoded by NR995_RS17910 [WP_016472423_1].
- Ubiquinone-8 [cytosol] + D-Glucose [periplasm] + H2O [periplasm] → Ubiquinol-8 [cytosol] + D-Gluconate [periplasm] + H+ [periplasm]. Glucose dehydrogenase (ubiquinone-8 as acceptor) (periplasm), encoded by NR995_RS08945 [WP_016469937_1].
- L-Lactate + Ubiquinone-8 → Pyruvate + Ubiquinol-8 in the cytosol. L-Lactate dehydrogenase (ubiquinone) (EC 1.1.2.3), encoded by NR995_RS22985 [WP_016468696_1] or (WP_031028823.1 and WP_031176175.1 and WP_041968576.1).
- H2O + Pyruvate + Ubiquinone-8 → Acetate + CO2 + Ubiquinol-8 in the cytosol. Pyruvate oxidase, encoded by NR995_RS22225 [WP_016468849_1] or NR995_RS00685 [WP_016471684_1].
- H+ + Nicotinamide adenine dinucleotide - reduced + Ubiquinone-8 → Nicotinamide adenine dinucleotide + Ubiquinol-8 in the cytosol. NADH dehydrogenase (ubiquinone-8 ), encoded by WP_030405606.1.
- H+ + Nicotinamide adenine dinucleotide phosphate - reduced + Ubiquinone-8 → Nicotinamide adenine dinucleotide phosphate + Ubiquinol-8 in the cytosol. NADPH Quinone Reductase (Ubiquinone-8), encoded by WP_016472356.1 or NR995_RS18280 [WP_016472496_1].
- 2-Demethylmenaquinone 8 + H+ + Nicotinamide adenine dinucleotide phosphate - reduced → 2-Demethylmenaquinol 8 + Nicotinamide adenine dinucleotide phosphate in the cytosol. NADPH Quinone Reductase (2-Demethylmenaquinone-8), encoded by NR995_RS18280 [WP_016472496_1].
- 2 H+ [cytosol] + Nitrate [cytosol] + Ubiquinol-8 [cytosol] → H2O [cytosol] + Nitrite [cytosol] + Ubiquinone-8 [cytosol] + 2 H+ [extracellular space]. Nitrate reductase (Ubiquinol-8), encoded by WP_016470479.1 and narH [WP_016470792_1] and WP_031174793.1 and WP_031175957.1.
- 5 H+ + 3 Nicotinamide adenine dinucleotide - reduced + Nitrite → 2 H2O + 3 Nicotinamide adenine dinucleotide + Ammonium in the cytosol. Nitrite Reductase (NADH) (EC 1.7.1.4), no gene assigned.
- H+ + Nicotinamide adenine dinucleotide phosphate - reduced + Ubiquinone → Nicotinamide adenine dinucleotide phosphate + Ubiquinol in the cytosol. QRr, encoded by WP_031174667.1.
- H+ + Nicotinamide adenine dinucleotide phosphate - reduced + Oxidized thioredoxin → Nicotinamide adenine dinucleotide phosphate + Reduced thioredoxin in the cytosol. Thioredoxin reductase (NADPH) (EC 1.8.1.9), encoded by trxA [WP_016471487_1] or trxB [WP_016472067_1] or NR995_RS32670 [WP_016473228_1].
- 2 H+ [cytosol] + 2 Ferricytochrome c [cytosol] + Ubiquinol [cytosol] → 2 H+ [extracellular space] + 2 Ferrocytochrome c C42H53FeN8O6S2 [cytosol] + Ubiquinone [cytosol]. CYO1a, encoded by qcrA [WP_016468519_1] and qcrC [WP_016468520_1] and qcrB [WP_030406115_1].
- 0.5 O2 + 2 Ferrocytochrome c C42H53FeN8O6S2 → H2O + 2 Ferricytochrome c in the cytosol. CYO1b, encoded by ctaD [WP_016467188_1] and ctaC [WP_016468526_1] and ctaE [WP_030406114_1] and WP_078565691.1.
- 2 H+ [cytosol] + Menaquinol 8 [cytosol] + 0.5 O2 [cytosol] → H2O [cytosol] + Menaquinone 8 [cytosol] + 2 H+ [periplasm]. Cytochrome oxidase bd (menaquinol-8: 2 protons) (periplasm), encoded by NR995_RS16360 [WP_016472119_1] and cydB [WP_016472120_1] and WP_031174630.1 and WP_031175403.1.
- L-Lactate + Menaquinone 8 → Menaquinol 8 + Pyruvate in the cytosol. L-Lactate dehydrogenase (menaquinone) (EC 1.1.2.3), encoded by NR995_RS22985 [WP_016468696_1] or (WP_031028823.1 and WP_031176175.1 and WP_041968576.1).
- 2 H+ [cytosol] + Menaquinol 8 [cytosol] + Nitrate [cytosol] → H2O [cytosol] + Menaquinone 8 [cytosol] + Nitrite [cytosol] + 2 H+ [extracellular space]. Nitrate reductase (Menaquinol-8), encoded by WP_016470479.1 and narH [WP_016470792_1] and WP_031174793.1 and WP_031175957.1.
- H+ + Menaquinone 8 + Nicotinamide adenine dinucleotide - reduced → Menaquinol 8 + Nicotinamide adenine dinucleotide in the cytosol. NADH dehydrogenase (menaquinone-8 & 0 protons), encoded by wrbA [WP_016471482_1].
- H+ + Menaquinone 8 + Nicotinamide adenine dinucleotide phosphate - reduced → Menaquinol 8 + Nicotinamide adenine dinucleotide phosphate in the cytosol. NADPH Quinone Reductase (Menaquinone-8), encoded by wrbA [WP_016471482_1] or NR995_RS18280 [WP_016472496_1].

Genes: NR995_RS17910, qcrA, qcrC, qcrB, ctaD, ctaC, ctaE, WP_078565691.1, NR995_RS16360, cydB, WP_031174630.1, WP_031175403.1, NR995_RS08945, NR995_RS22985, WP_031028823.1, WP_031176175.1, WP_041968576.1, wrbA, WP_030405606.1, WP_016472356.1, NR995_RS18280, WP_016470479.1, narH, WP_031174793.1, WP_031175957.1, NR995_RS22225, NR995_RS00685, WP_031174667.1, trxA, trxB, NR995_RS32670